Pentose phosphate pathway in Montanilutibacter psychrotolerans

Class: Carbohydrate degradation. Proteins placed by automatic annotation (unreviewed entries).

Sub-pathway: D-ribose 5-phosphate from D-ribulose 5-phosphate (non-oxidative stage)
Step 1 of 1: ribose-5-phosphate isomerase (EC 5.3.1.6). Genes: rpiA (EER27_00005, A0A3M8SYG6)
  aldehydo-D-ribose 5-phosphate = D-ribulose 5-phosphate [RHEA:14657]

Sub-pathway: D-glyceraldehyde 3-phosphate and beta-D-fructose 6-phosphate from D-ribose 5-phosphate and D-xylulose 5-phosphate (non-oxidative stage)
Step 2 of 3: transaldolase (EC 2.2.1.2). Genes: tal (EER27_09155, A0A3M8ST78)
  D-sedoheptulose 7-phosphate + D-glyceraldehyde 3-phosphate = D-erythrose 4-phosphate + beta-D-fructose 6-phosphate [RHEA:17053]
